EMBL GEMs Poseidonocella sedimentorum KMM 9023 NRIC 0796 JCM 17311 KCTC 23692: Glyoxylate and dicarboxylate metabolism
Organism: Poseidonocella sedimentorum KMM 9023 NRIC 0796 JCM 17311 KCTC 23692
3 reactions and 4 genes.
The model file names no subsystems; reactions are grouped by the subsystem or pathway that their identifiers have in BiGG, VMH, KEGG or MetaCyc, so a group may be only a fragment of its pathway.

1. Glycine oxidase (GLYO1), EC 1.4.3.19, 1.4.3.3
   Glycine + H2O + O2 → Glyoxylate + Hydrogen peroxide + Ammonium  (cytosol)
   Genes: WP_092077555.1

2. Glyoxylate oxidase (GLXO1)
   Glyoxylate + H2O + NAD+ → 2 H+ + NADH + Oxalate  (cytosol)
   Genes: WP_092076753.1 or WP_092081634.1

3. Glyoxylate dehydrogenase (GLXO3r), EC 1.2.3.5
   Glyoxylate + H2O + O2 → H+ + Hydrogen peroxide + Oxalate  (cytosol)
   Genes: WP_092082754.1

Genes: WP_092076753.1, WP_092081634.1, WP_092082754.1, WP_092077555.1